Organism: Agromyces aureus. Proteins placed by automatic annotation (unreviewed entries).

Sub-pathway: L-histidine from 5-phospho-alpha-D-ribose 1-diphosphate
Step 1 of 9: ATP phosphoribosyltransferase (EC 2.4.2.17). Genes: hisG (ATC03_09570, A0A191WF96)
  1-(5-phospho-beta-D-ribosyl)-ATP + diphosphate = 5-phospho-alpha-D-ribose 1-diphosphate + ATP [RHEA:18473]
Step 2 of 9: phosphoribosyl-ATP diphosphatase (EC 3.6.1.31). Genes: hisE (ATC03_09565, A0A191WF71)
  1-(5-phospho-beta-D-ribosyl)-ATP + H2O = 1-(5-phospho-beta-D-ribosyl)-5'-AMP + diphosphate + H(+) [RHEA:22828]
Step 3 of 9: phosphoribosyl-AMP cyclohydrolase (EC 3.5.4.19); phosphoribosyl-ATP diphosphatase (EC 3.6.1.31). Genes: hisI (ATC03_09580, A0A191WFG9)
  1-(5-phospho-beta-D-ribosyl)-5'-AMP + H2O = 1-(5-phospho-beta-D-ribosyl)-5-[(5-phospho-beta-D-ribosylamino)methylideneamino]imidazole-4-carboxamide [RHEA:20049]
  1-(5-phospho-beta-D-ribosyl)-ATP + H2O = 1-(5-phospho-beta-D-ribosyl)-5'-AMP + diphosphate + H(+) [RHEA:22828]
Step 4 of 9: 1-(5-phosphoribosyl)-5-[(5-phosphoribosylamino)methylideneamino]imidazole-4-carboxamide isomerase (EC 5.3.1.16). Genes: hisA (ATC03_12585, A0A191WGJ7)
  1-(5-phospho-beta-D-ribosyl)-5-[(5-phospho-beta-D-ribosylamino)methylideneamino]imidazole-4-carboxamide = 5-[(5-phospho-1-deoxy-D-ribulos-1-ylimino)methylamino]-1-(5-phospho-beta-D-ribosyl)imidazole-4-carboxamide [RHEA:15469]
Step 5 of 9: imidazole glycerol-phosphate synthase (EC 4.3.2.10). Genes: hisF (ATC03_09575, A0A191WFD0)
  5-[(5-phospho-1-deoxy-D-ribulos-1-ylimino)methylamino]-1-(5-phospho-beta-D-ribosyl)imidazole-4-carboxamide + L-glutamine = D-erythro-1-(imidazol-4-yl)glycerol 3-phosphate + 5-amino-1-(5-phospho-beta-D-ribosyl)imidazole-4-carboxamide + L-glutamate + H(+) [RHEA:24793]
Step 5 of 9: imidazole glycerol-phosphate synthase (EC 4.3.2.10); glutaminase (EC 3.5.1.2). Genes: hisH (ATC03_12590, A0A191WGN8)
  5-[(5-phospho-1-deoxy-D-ribulos-1-ylimino)methylamino]-1-(5-phospho-beta-D-ribosyl)imidazole-4-carboxamide + L-glutamine = D-erythro-1-(imidazol-4-yl)glycerol 3-phosphate + 5-amino-1-(5-phospho-beta-D-ribosyl)imidazole-4-carboxamide + L-glutamate + H(+) [RHEA:24793]
  L-glutamine + H2O = L-glutamate + NH4(+) [RHEA:15889]
Step 6 of 9: imidazoleglycerol-phosphate dehydratase (EC 4.2.1.19). Genes: hisB (ATC03_12595, A0A191WGS0)
  D-erythro-1-(imidazol-4-yl)glycerol 3-phosphate = 3-(imidazol-4-yl)-2-oxopropyl phosphate + H2O [RHEA:11040]
Step 7 of 9: histidinol-phosphate transaminase (EC 2.6.1.9). Genes: hisC (ATC03_12600, A0A191WGX4)
  L-histidinol phosphate + 2-oxoglutarate = 3-(imidazol-4-yl)-2-oxopropyl phosphate + L-glutamate [RHEA:23744]
Step 9 of 9: histidinol dehydrogenase (EC 1.1.1.23). Genes: hisD (ATC03_11490, A0A191WL26)
  L-histidinol + 2 NAD(+) + H2O = L-histidine + 2 NADH + 3 H(+) [RHEA:20641]

Pathway: L-histidine biosynthesis (amino-acid biosynthesis) in Agromyces aureus.
